Pathway: Oxidative phosphorylation - Calycomorphotria hydatis
KEGG pathway chya00190
Organism: Calycomorphotria hydatis (Prokaryotes > Bacteria > Planctomycetota > Calycomorphotria)
Projected from a reference pathway through KEGG orthologs, so not all of it need apply to this organism.
Class: Metabolism > Energy metabolism

[Reactions]
Succinate + Quinone => Fumarate + Hydroquinone. Quinone + Succinate <=> Hydroquinone + Fumarate (R02164, EC 1.3.5.1). Catalysed by succinate dehydrogenase flavoprotein subunit: frdA (V22_38460); succinate dehydrogenase iron-sulfur subunit: frdB (V22_38470); succinate dehydrogenase cytochrome b subunit: V22_38450.
Ubiquinone + NADH + H+ => Ubiquinol + NAD+. Ubiquinone + NADH + H+ + 4 H+ <=> Ubiquinol + NAD+ + 4 H+ (R11945, EC 7.1.1.2). Catalysed by NADH-quinone oxidoreductase subunit A: ndhC (V22_17300); NADH-quinone oxidoreductase subunit B: nqo6 (V22_16360); NADH-quinone oxidoreductase subunit C: ndhJ (V22_17310); NADH-quinone oxidoreductase subunit D: nqo4 (V22_17320); NADH-quinone oxidoreductase subunit H: nqo8 (V22_12790); NADH-quinone oxidoreductase subunit I: nuoI (V22_17280); NADH-quinone oxidoreductase subunit J: V22_12780; NADH-quinone oxidoreductase subunit K: nuoK (V22_12770); NADH-quinone oxidoreductase subunit M: nuoM (V22_12750), ndhD1 (V22_13280); NADH-quinone oxidoreductase subunit N: nuoN (V22_12740); NAD(P)H-quinone oxidoreductase subunit 5: nuoL (V22_12760).

[Other genes on the map]
yjlD_2 (V22_21950): NADH dehydrogenase-like protein YjlD [K03885; EC 1.6.5.9]
V22_42680: NADH dehydrogenase-like protein [K03885; EC 1.6.5.9]
qcrB (V22_21870): Menaquinol-cytochrome c reductase cytochrome b subunit [K00412]
petC (V22_21880): Cytochrome b6-f complex iron-sulfur subunit [K03886; EC 7.1.1.8]
ctaB1 (V22_34110): Protoheme IX farnesyltransferase 1 [K02257; EC 2.5.1.141]
V22_20830: hypothetical protein [K02277; EC 7.1.1.9]
ctaE_2 (V22_20840): Cytochrome c oxidase subunit 3 [K02276; EC 7.1.1.9]
ctaD_1 (V22_20810): Cytochrome c oxidase subunit 1 [K02274; EC 7.1.1.9]
ctaD_2 (V22_21910): Cytochrome c oxidase subunit 1 [K02274, K15408; EC 7.1.1.9, 7.1.1.9]
ctaC_1 (V22_20800): Cytochrome c oxidase subunit 2 precursor [K02275; EC 7.1.1.9]
ctaC_2 (V22_21920): Cytochrome c oxidase subunit 2 precursor [K02275; EC 7.1.1.9]
ctaA (V22_34120): Heme A synthase [K02259; EC 1.17.99.9]
V22_01980: hypothetical protein [K15862; EC 7.1.1.9]
ccoP2 (V22_01960): Cbb3-type cytochrome c oxidase subunit CcoP2 [K00406]
atpA (V22_12000): ATP synthase subunit alpha [K02111; EC 7.1.2.2, 7.2.2.1]
atpD (V22_12020): ATP synthase subunit beta [K02112; EC 7.1.2.2, 7.2.2.1]
atpG (V22_12010): ATP synthase gamma chain [K02115]
atpH (V22_11990): ATP synthase subunit delta [K02113]
atpC (V22_12030): ATP synthase epsilon chain [K02114]
atpB (V22_11960): ATP synthase subunit a [K02108]
atpF (V22_11980): ATP synthase subunit b [K02109]
atpE (V22_11970): ATP synthase subunit c [K02110]
ppa (V22_40320): Inorganic pyrophosphatase [K01507; EC 3.6.1.1]
ppk (V22_06960): Polyphosphate kinase [K00937; EC 2.7.4.1]
V22_41900: Polyphosphate kinase 2 (PPK2) [K22468; EC 2.7.4.34]

[Modules complete in this genome]
Cytochrome c oxidase, prokaryotes (M00155)
F-type ATPase, prokaryotes and chloroplasts (M00157)
